Vesicle trafficking > post-Golgi trafficking > clathrin coated vesicle (CCV) machinery > clathrin triskelion structure > heavy chain
Quercus lobata, MapMan bin assignment (PLAZA 5.0)

Identifier: 22.3.1.1.1
Parent bin: Vesicle trafficking > post-Golgi trafficking > clathrin coated vesicle (CCV) machinery > clathrin triskelion structure

Genes assigned to this bin (2):
- LOC115956114 (clathrin heavy chain 1)
- LOC115989827 (clathrin heavy chain 1-like)
